Metabolic network bigg_iJR904 of Escherichia coli (strain K12): one group of reactions.

- Sirohydrochlorin ferrochelatase (SHCHF): Fe(2+) + sirohydrochlorin => siroheme + 2 H(+) [cytoplasm]. Genes: cysG

Group: Lyases: other lyases (EC 4.99)
